L-lysine biosynthesis via DAP pathway in Convivina intestini

Class: Amino-acid biosynthesis. Proteins placed by automatic annotation (unreviewed entries).

Sub-pathway: (S)-tetrahydrodipicolinate from L-aspartate
Step 1 of 4: aspartate kinase (EC 2.7.2.4). Genes: C7384_10850 (A0A2U1D671), C7384_101127 (A0A2U1DEX7)
  L-aspartate + ATP = 4-phospho-L-aspartate + ADP [RHEA:23776]
Step 2 of 4: aspartate-semialdehyde dehydrogenase (EC 1.2.1.11). Genes: asd (C7384_10858, A0A2U1D674)
  L-aspartate 4-semialdehyde + phosphate + NADP(+) = 4-phospho-L-aspartate + NADPH + H(+) [RHEA:24284]
Step 3 of 4: 4-hydroxy-tetrahydrodipicolinate synthase (EC 4.3.3.7). Genes: dapA (C7384_10855, A0A2U1D682)
  L-aspartate 4-semialdehyde + pyruvate = (2S,4S)-4-hydroxy-2,3,4,5-tetrahydrodipicolinate + H2O + H(+) [RHEA:34171]
Step 4 of 4: 4-hydroxy-tetrahydrodipicolinate reductase (EC 1.17.1.8). Genes: dapB (C7384_10856, A0A2U1D6G0)
  (S)-2,3,4,5-tetrahydrodipicolinate + NADP(+) + H2O = (2S,4S)-4-hydroxy-2,3,4,5-tetrahydrodipicolinate + NADPH + H(+) [RHEA:35331]
  (S)-2,3,4,5-tetrahydrodipicolinate + NAD(+) + H2O = (2S,4S)-4-hydroxy-2,3,4,5-tetrahydrodipicolinate + NADH + H(+) [RHEA:35323]

Sub-pathway: LL-2,6-diaminopimelate from (S)-tetrahydrodipicolinate (acetylase route)
Step 1 of 3: tetrahydrodipicolinate N-acetyltransferase (EC 2.3.1.89). Genes: dapH (C7384_10853, A0A2U1D666)
  (S)-2,3,4,5-tetrahydrodipicolinate + acetyl-CoA + H2O = L-2-acetamido-6-oxoheptanedioate + CoA [RHEA:13085]
Step 3 of 3: N-acetyldiaminopimelate deacetylase (EC 3.5.1.47). Genes: C7384_10854 (A0A2U1D668)
  N-acetyl-(2S,6S)-2,6-diaminopimelate + H2O = (2S,6S)-2,6-diaminopimelate + acetate [RHEA:20405]

Sub-pathway: DL-2,6-diaminopimelate from LL-2,6-diaminopimelate
Step 1 of 1: diaminopimelate epimerase (EC 5.1.1.7). Genes: dapF (C7384_10849, A0A2U1D662)
  (2S,6S)-2,6-diaminopimelate = meso-2,6-diaminopimelate [RHEA:15393]

Sub-pathway: L-lysine from DL-2,6-diaminopimelate
Step 1 of 1: diaminopimelate decarboxylase (EC 4.1.1.20). Genes: lysA (C7384_10852, A0A2U1D670)
  meso-2,6-diaminopimelate + H(+) = L-lysine + CO2 [RHEA:15101]
